Hydrogen sulfide biosynthesis in Aureococcus anophagefferens

Class: Sulfur metabolism. Proteins placed by automatic annotation (unreviewed entries).

Sub-pathway: sulfite from sulfate
Step 2 of 3: adenylyl-sulfate kinase (EC 2.7.1.25). Genes: AURANDRAFT_51977 (F0XVN7), AURANDRAFT_6705 (F0Y1S8)
  adenosine 5'-phosphosulfate + ATP = 3'-phosphoadenylyl sulfate + ADP + H(+) [RHEA:24152]
